Cytoskeleton organisation > actin and tubulin folding > Prefoldin co-chaperone complex > component PFD2
Brassica rapa, MapMan bin assignment (PLAZA 5.0)

Identifier: 20.3.2.2
Parent bin: Cytoskeleton organisation > actin and tubulin folding > Prefoldin co-chaperone complex

Genes assigned to this bin (2):
- BraA03t13424Z
- BraA05t21503Z
